Ribosome biogenesis in eukaryotes - Vibrio scophthalmi
KEGG pathway vsc03008
Organism: Vibrio scophthalmi (Prokaryotes > Bacteria > other Gammaproteobacteria > Vibrio)
The steps and any description are KEGG's general ones. This genome's genes are matched to them by orthology.
Class: Genetic Information Processing > Translation

[Genes]
rnt1 (VSVS12_02649): Ribonuclease III [K03685; EC 3.1.26.3]
rex2 (VSVS12_02923): Oligoribonuclease [K13288; EC 3.1.-.-]
VSVS12_03423: Non-specific serine/threonine protein kinase [K07178; EC 2.7.11.1]
